A KEGG organism pathway
Organism: Actinomarinicola tropica (Prokaryotes > Bacteria > Actinomycetota > Actinomarinicola)
Genes are placed on KEGG's reference pathway by orthology. The organism may not use every step.

## Reactions
  L-Aspartate => 4-Phospho-L-aspartate. ATP + L-Aspartate <=> ADP + 4-Phospho-L-aspartate (R00480, EC 2.7.2.4). Catalysed by aspartate kinase: GH723_16420.
  Sulfate => Adenylyl sulfate. ATP + Sulfate <=> Diphosphate + Adenylyl sulfate (R00529, EC 2.7.7.4). Catalysed by sulfate adenylyltransferase subunit 2: cysD (GH723_13665).
  Pyruvate + L-Aspartate 4-semialdehyde => (2S,4S)-4-Hydroxy-2,3,4,5-tetrahydrodipicolinate. L-Aspartate 4-semialdehyde + Pyruvate <=> (2S,4S)-4-Hydroxy-2,3,4,5-tetrahydrodipicolinate + H2O (R10147, EC 4.3.3.7). Catalysed by 4-hydroxy-tetrahydrodipicolinate synthase: dapA (GH723_07150).
  (2S,4S)-4-Hydroxy-2,3,4,5-tetrahydrodipicolinate => 2,3,4,5-Tetrahydrodipicolinate. 2,3,4,5-Tetrahydrodipicolinate + NAD+ + H2O <=> (2S,4S)-4-Hydroxy-2,3,4,5-tetrahydrodipicolinate + NADH + H+ (R04198, EC 1.17.1.8). Catalysed by 4-hydroxy-tetrahydrodipicolinate reductase: GH723_07105.
  (2S,4S)-4-Hydroxy-2,3,4,5-tetrahydrodipicolinate => 2,3,4,5-Tetrahydrodipicolinate. 2,3,4,5-Tetrahydrodipicolinate + NADP+ + H2O <=> (2S,4S)-4-Hydroxy-2,3,4,5-tetrahydrodipicolinate + NADPH + H+ (R04199, EC 1.17.1.8). Catalysed by 4-hydroxy-tetrahydrodipicolinate reductase: GH723_07105.

## Other genes on the map
  GH723_16415: aspartate-semialdehyde dehydrogenase [K00133; EC 1.2.1.11]

This pathway is Monobactam biosynthesis - Actinomarinicola tropica.
KEGG pathway atq00261
Class: Metabolism > Biosynthesis of other secondary metabolites

Monobactams are beta-lactam antibiotics containing a monocyclic beta-lactam nucleus, which is structurally different from penicillin and cephalosporin core structures with another fused ring. This diagram shows biosynthesis of nocardicin A, a naturally occurring monobactam, via the pentapeptide formed by condensation of L-4-hydroxyphenylglycine (L-pHPG), L-arginine and L-serine. Other naturally occurring monobactams are also shown but the biosynthetic pathway is not yet fully characterized. Sulfazecin and other 3-aminomonobactamic acid derivatives are derived from serine or threonine, and tabtoxinine-beta-lactam is a phytotoxin. Aztreonam, a synthetic monobactam originally isolated as SQ 26,180 from Chromobacterium violaceum, is the first clinically used monobactam.
